Protein biosynthesis > ribosome biogenesis > small ribosomal subunit (SSU) > SSU processome > pre-40S ribosomal subunit nuclear assembly > assembly factor (FAP7)
Oropetium thomaeum, MapMan bin assignment (PLAZA 5.0)

Identifier: 17.1.3.2.1.15
Parent bin: Protein biosynthesis > ribosome biogenesis > small ribosomal subunit (SSU) > SSU processome > pre-40S ribosomal subunit nuclear assembly

Genes assigned to this bin (1):
- Ot_Chr7_g24376
